Organism: Sisymbrium irio
Source: PlantRegMap
Method: promoter scan with the factor's binding motif, no further support

Genes with the motif in their promoter (382):
676712452, 676749778, 676768576, 676745198, 676721914, 676784086, 676724072, 676701898, 676695236, 676788930, 676756012, 676768834, 676737272, 676706890, 676785014, 676729258, 676740646, 676733852, 676713602, 676784886, 676698464, 676791806, 676782428, 676702082, 676742822,
676696852, 676774094, 676749714, 676700438, 676695534, 676774510, 676717184, 676724104, 676794776, 676764256, 676703344, 676720788, 676723500, 676701060, 676781200, 676785814, 676708012, 676741204, 676701530, 676738176, 676762528, 676739522, 676772722, 676701692, 676703328,
676776070, 676750372, 676771878, 676705982, 676783088, 676701508, 676794628, 676770690, 676712158, 676710978, 676755740, 676725270, 676770330, 676705440, 676734972, 676775880, 676793024, 676760852, 676792314, 676788584, 676713490, 676705420, 676711380, 676761592, 676699580,
676780242, 676783704, 676769672, 676767936, 676783330, 676706678, 676725064, 676734382, 676716756, 676716192, 676788172, 676735308, 676731502, 676716826, 676702424, 676782684, 676703814, 676766376, 676701784, 676719630, 676779936, 676791144, 676769782, 676706436, 676705048,
676718100, 676727608, 676729732, 676794020, 676696546, 676759996, 676765242, 676784166, 676788916, 676794514, 676775234, 676763556, 676772202, 676704194, 676770200, 676778240, 676765410, 676698848, 676758562, 676779814, 676759126, 676769472, 676733232, 676775466, 676723460,
676748176, 676777678, 676704894, 676717064, 676782948, 676790406, 676751172, 676765236, 676701158, 676703236, 676730592, 676729694, 676750600, 676740250, 676727786, 676757162, 676750464, 676783170, 676705110, 676717484, 676791678, 676712178, 676712232, 676772048, 676792354,
676793770, 676740318, 676750744, 676779330, 676764210, 676708168, 676750856, 676710906, 676714854, 676703516, 676741850, 676791270, 676774512, 676790214, 676770610, 676786518, 676765854, 676726254, 676703842, 676731930, 676740866, 676750222, 676744540, 676765000, 676783156,
676766900, 676695466, 676697140, 676785432, 676791276, 676724724, 676730316, 676712644, 676758564, 676752392, 676790938, 676784818, 676696238, 676696048, 676747418, 676764466, 676740002, 676717062, 676760064, 676732214, 676783228, 676774496, 676698930, 676726682, 676754214,
676774796, 676766464, 676764166, 676780548, 676755742, 676763052, 676756450, 676792134, 676754510, 676736294, 676737210, 676714120, 676777090, 676724404, 676717642, 676728442, 676765442, 676715738, 676791170, 676760244, 676778206, 676789676, 676735614, 676722958, 676761126,
676696990, 676775552, 676714486, 676699736, 676788358, 676782466, 676769784, 676703222, 676727398, 676739776, 676763178, 676711566, 676739262, 676782744, 676789094, 676763974, 676738358, 676790780, 676776624, 676793766, 676719950, 676742368, 676722428, 676728336, 676781378,
676788194, 676777280, 676785358, 676721786, 676761972, 676731932, 676702480, 676717672, 676791986, 676767390, 676747020, 676782294, 676779518, 676747420, 676736272, 676754450, 676785054, 676755932, 676792842, 676733708, 676777436, 676717674, 676734560, 676787902, 676698894,
676700114, 676762410, 676703486, 676747954, 676783380, 676754190, 676774402, 676775866, 676723438, 676737758, 676729784, 676748698, 676769610, 676698262, 676701398, 676748358, 676700386, 676790300, 676737150, 676705222, 676785442, 676734970, 676695264, 676755522, 676768402,
676732880, 676740550, 676697138, 676701198, 676702192, 676739350, 676751272, 676795040, 676699674, 676787206, 676787108, 676715720, 676764242, 676720900, 676762304, 676738892, 676788392, 676770192, 676732074, 676772152, 676712492, 676789894, 676782954, 676788452, 676759012,
676758460, 676709478, 676728254, 676749228, 676719984, 676726600, 676726660, 676767050, 676789872, 676711866, 676701264, 676728856, 676782426, 676711272, 676717894, 676739116, 676794390, 676702162, 676699190, 676703748, 676740706, 676722036, 676698788, 676742500, 676756396,
676732400, 676713400, 676715266, 676704980, 676759280, 676744090, 676768338, 676711652, 676746308, 676772038, 676701812, 676783076, 676711282, 676705188, 676716804, 676733170, 676700134, 676762854, 676726100, 676792892, 676705630, 676776638, 676720422, 676716388, 676757928,
676715540, 676744852, 676709942, 676762722, 676759946, 676696658, 676698136

Regulon: 676757326 targets
